Pentose and glucuronate interconversions - Amycolatopsis sp. YIM 10
KEGG pathway amyy00040
Organism: Amycolatopsis sp. YIM 10 (Prokaryotes > Bacteria > Actinomycetota > Amycolatopsis)
Derived from the reference map by orthology, which does not show that the pathway is active here.
Class: Metabolism > Carbohydrate metabolism

## Reactions
  UDP-glucose <=> UDP-glucuronate. UDP-glucose + H2O + 2 NAD+ <=> UDP-glucuronate + 2 NADH + 2 H+ (R00286, EC 1.1.1.22). Catalysed by UDPglucose 6-dehydrogenase: tuaD1 (YIM_00490), tuaD2 (YIM_33415).
  beta-D-Glucuronoside => D-Glucuronate. H2O + beta-D-Glucuronoside <=> D-Glucuronate + Alcohol (R01478, EC 3.2.1.31). Catalysed by beta-glucuronidase: uidA4 (YIM_32610).
  Xylitol <=> D-Xylulose. Xylitol + NAD+ <=> D-Xylulose + NADH + H+ (R01896, EC 1.1.1.14). Catalysed by L-iditol 2-dehydrogenase: gutB4 (YIM_43915), gutB1 (YIM_10440), gutB2 (YIM_20035).
  D-Xylulose <=> D-Xylulose 5-phosphate. ATP + D-Xylulose <=> ADP + D-Xylulose 5-phosphate (R01639, EC 2.7.1.17). Catalysed by xylulokinase: xylB3 (YIM_43900), xylB2 (YIM_31815).
  D-Glucose 1-phosphate => UDP-glucose. UTP + D-Glucose 1-phosphate <=> Diphosphate + UDP-glucose (R00289, EC 2.7.7.9). Catalysed by UTP--glucose-1-phosphate uridylyltransferase: gtaB (YIM_04445).
  D-Fructuronate <=> D-Mannonate. D-Mannonate + NAD+ <=> D-Fructuronate + NADH + H+ (R02454, EC 1.1.1.57). Catalysed by fructuronate reductase: mtlK3 (YIM_39805), mtlK1 (YIM_20030), mtlK2 (YIM_32450).
  D-Mannonate <=> 2-Dehydro-3-deoxy-D-gluconate. D-Mannonate <=> 2-Dehydro-3-deoxy-D-gluconate + H2O (R05606, EC 4.2.1.8). Catalysed by mannonate dehydratase: uxuA (YIM_23210); mannonate dehydratase: rspA2 (YIM_29080), rspA1 (YIM_20025), rspA3 (YIM_32455).
  L-Xylulose <=> L-Xylulose 1-phosphate. ATP + L-Xylulose <=> ADP + L-Xylulose 1-phosphate (R01902, EC 2.7.1.5). Catalysed by rhamnulokinase: rhaB (YIM_18665).
  L-Xylulose <=> L-Lyxose (R01906, EC 5.3.1.-). Catalysed by L-rhamnose isomerase / sugar isomerase: xylA1 (YIM_06185).
  D-Xylose <=> D-Xylulose (R01432, EC 5.3.1.5). Catalysed by xylose isomerase: xylA2 (YIM_36355).
  Pectate => 4-(4-Deoxy-alpha-D-gluc-4-enuronosyl)-D-galacturonate. Pectate <=> 4-(4-Deoxy-alpha-D-gluc-4-enuronosyl)-D-galacturonate + Pectate (R02361, EC 4.2.2.2). Catalysed by pectate lyase: pel (YIM_15815), pelA2 (YIM_34970); pectate lyase: pelA1 (YIM_16235).
  D-Ribulose 5-phosphate <=> D-Xylulose 5-phosphate (R01529, EC 5.1.3.1). Catalysed by ribulose-phosphate 3-epimerase: rpe (YIM_17920).
  D-Arabinose <=> D-Ribulose (R01577, EC 5.3.1.3). Catalysed by L-fucose/D-arabinose isomerase: fucI (YIM_31820).
  D-Ribulose <=> D-Ribulose 5-phosphate. ATP + D-Ribulose <=> ADP + D-Ribulose 5-phosphate (R01526, EC 2.7.1.47). Catalysed by D-ribulokinase: lsrK (YIM_41220), fucK (YIM_02805).
  D-Ribulose 1-phosphate <=> Glycerone phosphate + Glycolaldehyde (R12696, EC 4.1.2.17). Catalysed by L-fuculose-phosphate aldolase: fucA2 (YIM_41175).
  L-Arabinose <=> L-Ribulose (R01761, EC 5.3.1.4). Catalysed by L-arabinose isomerase: YIM_16790.
